Glutathione metabolism in Streptococcus pasteurianus ATCC 43144
Subsystem of AGORA2 Streptococcus pasteurianus ATCC 43144, a genome-scale metabolic model of Streptococcus pasteurianus ATCC 43144, version 2.01. It holds 4 reactions and 4 genes.

- L-cysteinylglycine + H2O → L-cysteine + Glycine in the cytosol. Alanyl Aminopeptidase (Cys-Gly) (EC 3.4.11.1, 3.4.11.2, 3.4.11.23, 3.4.13.-, 3.4.13.18), encoded by SGPB_RS03480 or SGPB_RS08840.
- ATP + L-cysteine + L-glutamate → ADP + gamma-L-Glutamyl-L-cysteine + H+ + phosphate in the cytosol. Gamma-Glutamylcysteine Synthetase (EC 6.3.2.2), encoded by SGPB_RS09770.
- ATP + gamma-L-Glutamyl-L-cysteine + Glycine → ADP + Reduced glutathione + H+ + phosphate in the cytosol. Glutathione Synthetase (EC 6.3.2.3), encoded by SGPB_RS09770.
- 2 Reduced glutathione + NADP+ ⇌ Oxidized glutathione + H+ + NADPH in the cytosol. glutathione disulfide reductase (EC 1.8.1.7), encoded by SGPB_RS05295.